EMBL GEMs Desulfovibrio vulgaris str Miyazaki F: Cysteine Metabolism
Organism: Desulfovibrio vulgaris str Miyazaki F
12 reactions and 12 genes.
The model file names no subsystems; reactions are grouped by the subsystem or pathway that their identifiers have in BiGG, VMH, KEGG or MetaCyc, so a group may be only a fragment of its pathway.

reaction | equation | compartment | EC | gene rule | PMID
Alanyl aminopeptidase (cys-gly) | Cys-Gly + H2O → L-Cysteine + Glycine | cytosol | 3.4.13.18 | WP_012612666.1 | -
Cysteine synthase  Thiosulfate | O-Acetyl-L-serine + Reduced thioredoxin + Thiosulfate ⇌ Acetate + L-Cysteine + H+ + Sulfite + Oxidized thioredoxin | cytosol | 2.5.1.47, 2.5.1.49, 4.2.99.8 | WP_015946285.1 | -
Cysteine transaminase | 2-Oxoglutarate + L-Cysteine ⇌ L-Glutamate + Mercaptopyruvate | cytosol | 2.6.1.3 | WP_012611512.1 | -
Sulfite reductase  NADPH2 | 5 H+ + 3 NADPH + Sulfite → 3 H2O + Hydrogen sulfide + 3 NADP+ | cytosol | 1.8.1.2 | WP_012612286.1 | -
Cysteine synthase | O-Acetyl-L-serine + Hydrogen sulfide → Acetate + L-Cysteine + H+ | cytosol | 2.5.1.65 | WP_015946285.1 | -
Cysteine synthase | O-Acetyl-L-serine + Hydrogen sulfide → Acetate + L-Cysteine | cytosol | 2.5.1.47, 2.5.1.65 | WP_015946285.1 | -
Sulfate adenyltransferase | ATP + GTP + H2O + Sulfate → Adenosine 5'-phosphosulfate + GDP + Phosphate + Diphosphate | cytosol | 2.7.7.4 | WP_012612578.1 | -
Adenylyl-sulfate kinase | Adenosine 5'-phosphosulfate + ATP → ADP + H+ + 3'-Phosphoadenylyl sulfate | cytosol | 2.7.1.25 | WP_012611188.1 or WP_012611836.1 | -
Phosphoadenylyl-sulfate reductase (thioredoxin) | 3'-Phosphoadenylyl sulfate + Reduced thioredoxin → 2 H+ + Adenosine 3',5'-bisphosphate + Sulfite + Oxidized thioredoxin | cytosol | 1.8.4.8 | WP_007521809.1 | -
3',5'-bisphosphate nucleotidase | H2O + Adenosine 3',5'-bisphosphate → AMP + Phosphate | cytosol | 3.1.3.7 | WP_012611191.1 or WP_012613143.1 | -
Serine O-acetyltransferase | Acetyl-CoA + L-Serine ⇌ O-Acetyl-L-serine + CoA | cytosol | 2.3.1.30 | WP_015946284.1 | -
O-acetyl-L-serine sulfhydrylase | O-Acetyl-L-serine + Thiosulfate → Acetate + S-Sulfo-L-cysteine | cytosol | 2.5.1.47 | WP_015946285.1 or WP_041728788.1 | -